A KEGG organism pathway
Organism: Spirosoma taeanense (Prokaryotes > Bacteria > Bacteroidota > Spirosoma)
The steps and any description are KEGG's general ones. This genome's genes are matched to them by orthology.
Only part of this genome's gene assignments is listed here.

## Reaction sequence 1
Step 1: L-Aspartate => Iminoaspartate. L-Aspartate + Oxygen <=> Iminoaspartate + Hydrogen peroxide (R00481, EC 1.4.3.16). Catalysed by L-aspartate oxidase: nadB (HNV11_00025).
Step 2: Iminoaspartate => Quinolinate. Quinolinate + 2 H2O + Orthophosphate <=> Iminoaspartate + Glycerone phosphate (R04292, EC 2.5.1.72). Catalysed by quinolinate synthase: nadA (HNV11_00030).
Step 3: Quinolinate => Nicotinate D-ribonucleotide. Nicotinate D-ribonucleotide + Diphosphate + CO2 <=> Quinolinate + 5-Phospho-alpha-D-ribose 1-diphosphate (R03348, EC 2.4.2.19). Catalysed by nicotinate-nucleotide pyrophosphorylase (carboxylating): nadC (HNV11_23540).
Step 4: Nicotinate D-ribonucleotide <=> Deamino-NAD+. ATP + Nicotinate D-ribonucleotide <=> Diphosphate + Deamino-NAD+ (R03005, EC 2.7.7.1, 2.7.7.18). Catalysed by nicotinate-nucleotide adenylyltransferase: HNV11_22960; HTH-type transcriptional regulator, transcriptional repressor of NAD biosynthesis genes: HNV11_03710.
Step 5: Deamino-NAD+ => NAD+. ATP + Deamino-NAD+ + L-Glutamine + H2O <=> AMP + Diphosphate + NAD+ + L-Glutamate (R00257, EC 6.3.5.1). Catalysed by NAD+ synthase (glutamine-hydrolysing): nadE (HNV11_07125).

## Further reactions
Succinate semialdehyde => Succinate. Succinate semialdehyde + NAD+ + H2O <=> Succinate + NADH + H+ (R00713, EC 1.2.1.16). Catalysed by succinate-semialdehyde dehydrogenase / glutarate-semialdehyde dehydrogenase: HNV11_03100.
Succinate semialdehyde => Succinate. Succinate semialdehyde + NADP+ + H2O <=> Succinate + NADPH + H+ (R00714, EC 1.2.1.16, 1.2.1.79). Catalysed by succinate-semialdehyde dehydrogenase / glutarate-semialdehyde dehydrogenase: HNV11_03100.
Nicotinate D-ribonucleotide <=> Nicotinate. Nicotinate D-ribonucleotide + Diphosphate + ADP + Orthophosphate <=> Nicotinate + 5-Phospho-alpha-D-ribose 1-diphosphate + ATP + H2O + H+ (R01724, EC 6.3.4.21). Catalysed by nicotinate phosphoribosyltransferase: HNV11_07455.
Nicotinate D-ribonucleotide => Nicotinate D-ribonucleoside. Nicotinate D-ribonucleotide + H2O <=> Nicotinate D-ribonucleoside + Orthophosphate (R03346, EC 3.1.3.5). Catalysed by 5'-nucleotidase: HNV11_10105, HNV11_18020; 5'/3'-nucleotidase: surE (HNV11_11370).
Nicotinamide => Nicotinate. Nicotinamide + H2O <=> Nicotinate + Ammonia (R01268, EC 3.5.1.19). Catalysed by nicotinamidase/pyrazinamidase: HNV11_18720, HNV11_21635.
Nicotinamide D-ribonucleotide <=> NAD+. ATP + Nicotinamide D-ribonucleotide <=> Diphosphate + NAD+ (R00137, EC 2.7.7.1, 2.7.7.18). Catalysed by nicotinate-nucleotide adenylyltransferase: HNV11_22960; HTH-type transcriptional regulator, transcriptional repressor of NAD biosynthesis genes: HNV11_03710.
NAD+ => NADP+. ATP + NAD+ <=> ADP + NADP+ (R00104, EC 2.7.1.23). Catalysed by NAD+ kinase: HNV11_07220.
NAD+ => Nicotinamide. NAD+ + Histone N6-acetyl-L-lysine + H2O <=> Nicotinamide + Histone-L-lysine + O-Acetyl-ADP-ribose + H+ (R10633, EC 2.3.1.286). Catalysed by NAD-dependent protein deacetylase/lipoamidase: HNV11_12990.
NAD+ => Nicotinamide. NAD+ + Protein N6-acetyl-L-lysine + H2O <=> Nicotinamide + Protein lysine + O-Acetyl-ADP-ribose + H+ (R10634, EC 2.3.1.286). Catalysed by NAD-dependent protein deacetylase/lipoamidase: HNV11_12990.
Nicotinamide D-ribonucleotide => Nicotinamide-beta-riboside. Nicotinamide D-ribonucleotide + H2O <=> Nicotinamide-beta-riboside + Orthophosphate (R02323, EC 3.1.3.5). Catalysed by 5'-nucleotidase: HNV11_10105, HNV11_18020; 5'/3'-nucleotidase: surE.
Nicotinamide-beta-riboside => Nicotinamide D-ribonucleotide. ATP + Nicotinamide-beta-riboside <=> ADP + Nicotinamide D-ribonucleotide (R02324, EC 2.7.1.22). Catalysed by HTH-type transcriptional regulator, transcriptional repressor of NAD biosynthesis genes: HNV11_03710.

The pathway described above: Nicotinate and nicotinamide metabolism - Spirosoma taeanense
KEGG pathway stae00760
Class: Metabolism > Metabolism of cofactors and vitamins

## Modules complete in this genome
NAD biosynthesis, aspartate => quinolinate => NAD (M00115)
